# Ribosome biogenesis in eukaryotes - Ectothiorhodospira haloalkaliphila
KEGG pathway hhc03008
Organism: Ectothiorhodospira haloalkaliphila (Prokaryotes > Bacteria > other Gammaproteobacteria > Ectothiorhodospira)
Derived from the reference map by orthology, which does not show that the pathway is active here.
Only part of this genome's gene assignments is listed here.
Class: Genetic Information Processing > Translation

Ribosomes are the cellular factories responsible for making proteins. In eukaryotes, ribosome biogenesis involves the production and correct assembly of four rRNAs and about 80 ribosomal proteins. It requires hundreds of factors not present in the mature particle. In the absence of these proteins, ribosome biogenesis is stalled and cell growth is terminated even under optimal growth conditions. The primary pre-rRNA transcript is assembled into the 90S pre-ribosome, which contains both 40S and 60S assembly factors. Within this complex, the pre-rRNA is cleaved. pre-60S ribosomes are subjected to several sequential processing steps in the nucleoplasm involving numerous assembly intermediates before it is exported to the cytoplasm and matured into the 60S ribosomal subunit. The pre-40S ribosome is matured to the small ribosomal subunit in the cytoplasm by cleavage.

## Genes
M911_05230: double-stranded RNA-binding protein [K03685; EC 3.1.26.3]
